Pentose phosphate pathway in Paenarthrobacter aurescens

Class: Carbohydrate degradation. Proteins placed by automatic annotation (unreviewed entries).

Sub-pathway: D-glyceraldehyde 3-phosphate and beta-D-fructose 6-phosphate from D-ribose 5-phosphate and D-xylulose 5-phosphate (non-oxidative stage)
Step 2 of 3: transaldolase (EC 2.2.1.2). Genes: talA (AAU01_26110, A0A4Y3NL01)
  D-sedoheptulose 7-phosphate + D-glyceraldehyde 3-phosphate = D-erythrose 4-phosphate + beta-D-fructose 6-phosphate [RHEA:17053]

Sub-pathway: D-ribulose 5-phosphate from D-glucose 6-phosphate (oxidative stage)
Step 1 of 3: glucose-6-phosphate dehydrogenase (NADP(+)) (EC 1.1.1.49); glucose-6-phosphate dehydrogenase [NAD(P)(+)] (EC 1.1.1.363). Genes: zwf_2 (AAU01_32300, A0A4Y3NJ26), zwf_1 (AAU01_26130, A0A4Y3NLE2)
  D-glucose 6-phosphate + NADP(+) = 6-phospho-D-glucono-1,5-lactone + NADPH + H(+) [RHEA:15841]
Step 2 of 3: 6-phosphogluconolactonase (EC 3.1.1.31). Genes: pgl (AAU01_26150, A0A4Y3NDH3)
  6-phospho-D-glucono-1,5-lactone + H2O = 6-phospho-D-gluconate + H(+) [RHEA:12556]
Step 3 of 3: phosphogluconate dehydrogenase (NADP(+)-dependent, decarboxylating) (EC 1.1.1.44). Genes: AAU01_31000 (A0A4Y3NIP4)
  6-phospho-D-gluconate + NADP(+) = D-ribulose 5-phosphate + CO2 + NADPH [RHEA:10116]
